Tp57577_TGAC_v2_gene24472 targets
Trifolium pratense, PlantRegMap

Method: promoter scan with the factor's binding motif, no further support

Genes with the motif in their promoter (464):
Tp57577_TGAC_v2_gene22276, Tp57577_TGAC_v2_gene8911, Tp57577_TGAC_v2_gene38578, Tp57577_TGAC_v2_gene18022, Tp57577_TGAC_v2_gene11523, Tp57577_TGAC_v2_gene37547, Tp57577_TGAC_v2_gene12311, Tp57577_TGAC_v2_gene10690, Tp57577_TGAC_v2_gene28235, Tp57577_TGAC_v2_gene7791, Tp57577_TGAC_v2_gene10721, Tp57577_TGAC_v2_gene30824, Tp57577_TGAC_v2_gene3488, Tp57577_TGAC_v2_gene31640, Tp57577_TGAC_v2_gene24599, Tp57577_TGAC_v2_gene26822, Tp57577_TGAC_v2_gene9224, Tp57577_TGAC_v2_gene30930, Tp57577_TGAC_v2_gene31698, Tp57577_TGAC_v2_gene14109, Tp57577_TGAC_v2_gene18073, Tp57577_TGAC_v2_gene16799, Tp57577_TGAC_v2_gene36659, Tp57577_TGAC_v2_gene2345, Tp57577_TGAC_v2_gene2716,
Tp57577_TGAC_v2_gene31650, Tp57577_TGAC_v2_gene33114, Tp57577_TGAC_v2_gene3168, Tp57577_TGAC_v2_gene30901, Tp57577_TGAC_v2_gene38597, Tp57577_TGAC_v2_gene13136, Tp57577_TGAC_v2_gene15278, Tp57577_TGAC_v2_gene29878, Tp57577_TGAC_v2_gene13953, Tp57577_TGAC_v2_gene40865, Tp57577_TGAC_v2_gene37681, Tp57577_TGAC_v2_gene39014, Tp57577_TGAC_v2_gene14589, Tp57577_TGAC_v2_gene16143, Tp57577_TGAC_v2_gene2693, Tp57577_TGAC_v2_gene4862, Tp57577_TGAC_v2_gene26273, Tp57577_TGAC_v2_gene32305, Tp57577_TGAC_v2_gene27424, Tp57577_TGAC_v2_gene11324, Tp57577_TGAC_v2_gene39494, Tp57577_TGAC_v2_gene18236, Tp57577_TGAC_v2_gene16999, Tp57577_TGAC_v2_gene35511, Tp57577_TGAC_v2_gene12473,
Tp57577_TGAC_v2_gene9983, Tp57577_TGAC_v2_gene24021, Tp57577_TGAC_v2_gene15245, Tp57577_TGAC_v2_gene5801, Tp57577_TGAC_v2_gene4494, Tp57577_TGAC_v2_gene1373, Tp57577_TGAC_v2_gene10858, Tp57577_TGAC_v2_gene34739, Tp57577_TGAC_v2_gene17117, Tp57577_TGAC_v2_gene31884, Tp57577_TGAC_v2_gene19277, Tp57577_TGAC_v2_gene39840, Tp57577_TGAC_v2_gene2175, Tp57577_TGAC_v2_gene6172, Tp57577_TGAC_v2_gene40394, Tp57577_TGAC_v2_gene8251, Tp57577_TGAC_v2_gene21812, Tp57577_TGAC_v2_gene27957, Tp57577_TGAC_v2_gene13028, Tp57577_TGAC_v2_gene24938, Tp57577_TGAC_v2_gene29151, Tp57577_TGAC_v2_gene23590, Tp57577_TGAC_v2_gene29559, Tp57577_TGAC_v2_gene27264, Tp57577_TGAC_v2_gene30259,
Tp57577_TGAC_v2_gene23224, Tp57577_TGAC_v2_gene13351, Tp57577_TGAC_v2_gene4534, Tp57577_TGAC_v2_gene36209, Tp57577_TGAC_v2_gene26650, Tp57577_TGAC_v2_gene13911, Tp57577_TGAC_v2_gene9134, Tp57577_TGAC_v2_gene17690, Tp57577_TGAC_v2_gene13774, Tp57577_TGAC_v2_gene30732, Tp57577_TGAC_v2_gene23190, Tp57577_TGAC_v2_gene29696, Tp57577_TGAC_v2_gene14330, Tp57577_TGAC_v2_gene23378, Tp57577_TGAC_v2_gene16066, Tp57577_TGAC_v2_gene4467, Tp57577_TGAC_v2_gene30428, Tp57577_TGAC_v2_gene12025, Tp57577_TGAC_v2_gene16005, Tp57577_TGAC_v2_gene23508, Tp57577_TGAC_v2_gene11406, Tp57577_TGAC_v2_gene1263, Tp57577_TGAC_v2_gene10145, Tp57577_TGAC_v2_gene3286, Tp57577_TGAC_v2_gene8704,
Tp57577_TGAC_v2_gene17902, Tp57577_TGAC_v2_gene2193, Tp57577_TGAC_v2_gene2560, Tp57577_TGAC_v2_gene4160, Tp57577_TGAC_v2_gene27430, Tp57577_TGAC_v2_gene18373, Tp57577_TGAC_v2_gene20956, Tp57577_TGAC_v2_gene27072, Tp57577_TGAC_v2_gene10476, Tp57577_TGAC_v2_gene1761, Tp57577_TGAC_v2_gene3755, Tp57577_TGAC_v2_gene38797, Tp57577_TGAC_v2_gene36385, Tp57577_TGAC_v2_gene38782, Tp57577_TGAC_v2_gene15169, Tp57577_TGAC_v2_gene3132, Tp57577_TGAC_v2_gene5274, Tp57577_TGAC_v2_gene3603, Tp57577_TGAC_v2_gene40451, Tp57577_TGAC_v2_gene3750, Tp57577_TGAC_v2_gene29465, Tp57577_TGAC_v2_gene28556, Tp57577_TGAC_v2_gene19608, Tp57577_TGAC_v2_gene5648, Tp57577_TGAC_v2_gene31823,
Tp57577_TGAC_v2_gene5842, Tp57577_TGAC_v2_gene8139, Tp57577_TGAC_v2_gene1646, Tp57577_TGAC_v2_gene12632, Tp57577_TGAC_v2_gene12023, Tp57577_TGAC_v2_gene32584, Tp57577_TGAC_v2_gene7265, Tp57577_TGAC_v2_gene32835, Tp57577_TGAC_v2_gene15580, Tp57577_TGAC_v2_gene18360, Tp57577_TGAC_v2_gene29105, Tp57577_TGAC_v2_gene3313, Tp57577_TGAC_v2_gene4514, Tp57577_TGAC_v2_gene28225, Tp57577_TGAC_v2_gene27429, Tp57577_TGAC_v2_gene7210, Tp57577_TGAC_v2_gene36232, Tp57577_TGAC_v2_gene27105, Tp57577_TGAC_v2_gene20553, Tp57577_TGAC_v2_gene19674, Tp57577_TGAC_v2_gene1330, Tp57577_TGAC_v2_gene18672, Tp57577_TGAC_v2_gene30151, Tp57577_TGAC_v2_gene35948, Tp57577_TGAC_v2_gene13102,
Tp57577_TGAC_v2_gene2239, Tp57577_TGAC_v2_gene13024, Tp57577_TGAC_v2_gene34178, Tp57577_TGAC_v2_gene23633, Tp57577_TGAC_v2_gene25698, Tp57577_TGAC_v2_gene611, Tp57577_TGAC_v2_gene9852, Tp57577_TGAC_v2_gene12265, Tp57577_TGAC_v2_gene19991, Tp57577_TGAC_v2_gene23896, Tp57577_TGAC_v2_gene28212, Tp57577_TGAC_v2_gene4476, Tp57577_TGAC_v2_gene29999, Tp57577_TGAC_v2_gene18773, Tp57577_TGAC_v2_gene20149, Tp57577_TGAC_v2_gene15117, Tp57577_TGAC_v2_gene38904, Tp57577_TGAC_v2_gene18077, Tp57577_TGAC_v2_gene9143, Tp57577_TGAC_v2_gene6386, Tp57577_TGAC_v2_gene19724, Tp57577_TGAC_v2_gene27127, Tp57577_TGAC_v2_gene14272, Tp57577_TGAC_v2_gene13695, Tp57577_TGAC_v2_gene19267,
Tp57577_TGAC_v2_gene7762, Tp57577_TGAC_v2_gene2916, Tp57577_TGAC_v2_gene12721, Tp57577_TGAC_v2_gene26010, Tp57577_TGAC_v2_gene40575, Tp57577_TGAC_v2_gene27024, Tp57577_TGAC_v2_gene38676, Tp57577_TGAC_v2_gene22682, Tp57577_TGAC_v2_gene9603, Tp57577_TGAC_v2_gene19013, Tp57577_TGAC_v2_gene30687, Tp57577_TGAC_v2_gene10834, Tp57577_TGAC_v2_gene31626, Tp57577_TGAC_v2_gene7521, Tp57577_TGAC_v2_gene14467, Tp57577_TGAC_v2_gene14780, Tp57577_TGAC_v2_gene17885, Tp57577_TGAC_v2_gene25987, Tp57577_TGAC_v2_gene18067, Tp57577_TGAC_v2_gene22789, Tp57577_TGAC_v2_gene13296, Tp57577_TGAC_v2_gene4500, Tp57577_TGAC_v2_gene2704, Tp57577_TGAC_v2_gene20877, Tp57577_TGAC_v2_gene10640,
Tp57577_TGAC_v2_gene26468, Tp57577_TGAC_v2_gene13374, Tp57577_TGAC_v2_gene28762, Tp57577_TGAC_v2_gene27942, Tp57577_TGAC_v2_gene16434, Tp57577_TGAC_v2_gene5976, Tp57577_TGAC_v2_gene12444, Tp57577_TGAC_v2_gene25317, Tp57577_TGAC_v2_gene21331, Tp57577_TGAC_v2_gene21996, Tp57577_TGAC_v2_gene7784, Tp57577_TGAC_v2_gene36344, Tp57577_TGAC_v2_gene4274, Tp57577_TGAC_v2_gene6752, Tp57577_TGAC_v2_gene16794, Tp57577_TGAC_v2_gene29702, Tp57577_TGAC_v2_gene1048, Tp57577_TGAC_v2_gene38197, Tp57577_TGAC_v2_gene14093, Tp57577_TGAC_v2_gene26664, Tp57577_TGAC_v2_gene32567, Tp57577_TGAC_v2_gene10856, Tp57577_TGAC_v2_gene8025, Tp57577_TGAC_v2_gene17763, Tp57577_TGAC_v2_gene29740,
Tp57577_TGAC_v2_gene8888, Tp57577_TGAC_v2_gene31765, Tp57577_TGAC_v2_gene15014, Tp57577_TGAC_v2_gene14365, Tp57577_TGAC_v2_gene1692, Tp57577_TGAC_v2_gene10185, Tp57577_TGAC_v2_gene8815, Tp57577_TGAC_v2_gene26288, Tp57577_TGAC_v2_gene1645, Tp57577_TGAC_v2_gene37777, Tp57577_TGAC_v2_gene26921, Tp57577_TGAC_v2_gene3401, Tp57577_TGAC_v2_gene10944, Tp57577_TGAC_v2_gene26391, Tp57577_TGAC_v2_gene39726, Tp57577_TGAC_v2_gene9885, Tp57577_TGAC_v2_gene27667, Tp57577_TGAC_v2_gene8750, Tp57577_TGAC_v2_gene3725, Tp57577_TGAC_v2_gene5039, Tp57577_TGAC_v2_gene33071, Tp57577_TGAC_v2_gene39931, Tp57577_TGAC_v2_gene18234, Tp57577_TGAC_v2_gene28051, Tp57577_TGAC_v2_gene27900,
Tp57577_TGAC_v2_gene13619, Tp57577_TGAC_v2_gene25158, Tp57577_TGAC_v2_gene37470, Tp57577_TGAC_v2_gene2374, Tp57577_TGAC_v2_gene36845, Tp57577_TGAC_v2_gene12529, Tp57577_TGAC_v2_gene23325, Tp57577_TGAC_v2_gene11416, Tp57577_TGAC_v2_gene31541, Tp57577_TGAC_v2_gene36428, Tp57577_TGAC_v2_gene35860, Tp57577_TGAC_v2_gene29263, Tp57577_TGAC_v2_gene32630, Tp57577_TGAC_v2_gene3716, Tp57577_TGAC_v2_gene3625, Tp57577_TGAC_v2_gene35544, Tp57577_TGAC_v2_gene37419, Tp57577_TGAC_v2_gene16667, Tp57577_TGAC_v2_gene15373, Tp57577_TGAC_v2_gene2918, Tp57577_TGAC_v2_gene24286, Tp57577_TGAC_v2_gene13061, Tp57577_TGAC_v2_gene3391, Tp57577_TGAC_v2_gene13638, Tp57577_TGAC_v2_gene13822,
Tp57577_TGAC_v2_gene5741, Tp57577_TGAC_v2_gene13343, Tp57577_TGAC_v2_gene9500, Tp57577_TGAC_v2_gene35910, Tp57577_TGAC_v2_gene6016, Tp57577_TGAC_v2_gene32284, Tp57577_TGAC_v2_gene10421, Tp57577_TGAC_v2_gene735, Tp57577_TGAC_v2_gene33829, Tp57577_TGAC_v2_gene20572, Tp57577_TGAC_v2_gene8242, Tp57577_TGAC_v2_gene27147, Tp57577_TGAC_v2_gene31318, Tp57577_TGAC_v2_gene23879, Tp57577_TGAC_v2_gene39399, Tp57577_TGAC_v2_gene38801, Tp57577_TGAC_v2_gene35431, Tp57577_TGAC_v2_gene17285, Tp57577_TGAC_v2_gene23679, Tp57577_TGAC_v2_gene8834, Tp57577_TGAC_v2_gene32317, Tp57577_TGAC_v2_gene37018, Tp57577_TGAC_v2_gene2558, Tp57577_TGAC_v2_gene25259, Tp57577_TGAC_v2_gene15542,
Tp57577_TGAC_v2_gene4309, Tp57577_TGAC_v2_gene22820, Tp57577_TGAC_v2_gene22410, Tp57577_TGAC_v2_gene6916, Tp57577_TGAC_v2_gene748, Tp57577_TGAC_v2_gene21260, Tp57577_TGAC_v2_gene26076, Tp57577_TGAC_v2_gene21530, Tp57577_TGAC_v2_gene40266, Tp57577_TGAC_v2_gene6058, Tp57577_TGAC_v2_gene13878, Tp57577_TGAC_v2_gene19995, Tp57577_TGAC_v2_gene13744, Tp57577_TGAC_v2_gene33988, Tp57577_TGAC_v2_gene2683, Tp57577_TGAC_v2_gene12583, Tp57577_TGAC_v2_gene6758, Tp57577_TGAC_v2_gene23450, Tp57577_TGAC_v2_gene17952, Tp57577_TGAC_v2_gene17907, Tp57577_TGAC_v2_gene2593, Tp57577_TGAC_v2_gene37219, Tp57577_TGAC_v2_gene10365, Tp57577_TGAC_v2_gene1544, Tp57577_TGAC_v2_gene31118,
Tp57577_TGAC_v2_gene272, Tp57577_TGAC_v2_gene8323, Tp57577_TGAC_v2_gene8402, Tp57577_TGAC_v2_gene14791, Tp57577_TGAC_v2_gene19667, Tp57577_TGAC_v2_gene14857, Tp57577_TGAC_v2_gene34796, Tp57577_TGAC_v2_gene11869, Tp57577_TGAC_v2_gene36656, Tp57577_TGAC_v2_gene15060, Tp57577_TGAC_v2_gene9179, Tp57577_TGAC_v2_gene17100, Tp57577_TGAC_v2_gene5441, Tp57577_TGAC_v2_gene34004, Tp57577_TGAC_v2_gene28403, Tp57577_TGAC_v2_gene18413, Tp57577_TGAC_v2_gene21206, Tp57577_TGAC_v2_gene16213, Tp57577_TGAC_v2_gene26234, Tp57577_TGAC_v2_gene11491, Tp57577_TGAC_v2_gene33460, Tp57577_TGAC_v2_gene30617, Tp57577_TGAC_v2_gene16583, Tp57577_TGAC_v2_gene8088, Tp57577_TGAC_v2_gene29004,
Tp57577_TGAC_v2_gene6833, Tp57577_TGAC_v2_gene33476, Tp57577_TGAC_v2_gene8611, Tp57577_TGAC_v2_gene25538, Tp57577_TGAC_v2_gene23410, Tp57577_TGAC_v2_gene16494, Tp57577_TGAC_v2_gene4167, Tp57577_TGAC_v2_gene37292, Tp57577_TGAC_v2_gene23661, Tp57577_TGAC_v2_gene3662, Tp57577_TGAC_v2_gene33334, Tp57577_TGAC_v2_gene37441, Tp57577_TGAC_v2_gene6149, Tp57577_TGAC_v2_gene18386, Tp57577_TGAC_v2_gene17355, Tp57577_TGAC_v2_gene33713, Tp57577_TGAC_v2_gene8684, Tp57577_TGAC_v2_gene30071, Tp57577_TGAC_v2_gene21199, Tp57577_TGAC_v2_gene3705, Tp57577_TGAC_v2_gene32515, Tp57577_TGAC_v2_gene31123, Tp57577_TGAC_v2_gene12767, Tp57577_TGAC_v2_gene13415, Tp57577_TGAC_v2_gene12998,
Tp57577_TGAC_v2_gene13762, Tp57577_TGAC_v2_gene27620, Tp57577_TGAC_v2_gene38484, Tp57577_TGAC_v2_gene30802, Tp57577_TGAC_v2_gene19927, Tp57577_TGAC_v2_gene7798, Tp57577_TGAC_v2_gene1509, Tp57577_TGAC_v2_gene25287, Tp57577_TGAC_v2_gene36890, Tp57577_TGAC_v2_gene1627, Tp57577_TGAC_v2_gene12084, Tp57577_TGAC_v2_gene6955, Tp57577_TGAC_v2_gene15882, Tp57577_TGAC_v2_gene38090, Tp57577_TGAC_v2_gene12369, Tp57577_TGAC_v2_gene34705, Tp57577_TGAC_v2_gene12364, Tp57577_TGAC_v2_gene2369, Tp57577_TGAC_v2_gene4213, Tp57577_TGAC_v2_gene12758, Tp57577_TGAC_v2_gene27879, Tp57577_TGAC_v2_gene28428, Tp57577_TGAC_v2_gene26634, Tp57577_TGAC_v2_gene12878, Tp57577_TGAC_v2_gene6083,
Tp57577_TGAC_v2_gene22172, Tp57577_TGAC_v2_gene36811, Tp57577_TGAC_v2_gene29315, Tp57577_TGAC_v2_gene2610, Tp57577_TGAC_v2_gene6349, Tp57577_TGAC_v2_gene8749, Tp57577_TGAC_v2_gene19188, Tp57577_TGAC_v2_gene19258, Tp57577_TGAC_v2_gene19916, Tp57577_TGAC_v2_gene31774, Tp57577_TGAC_v2_gene24295, Tp57577_TGAC_v2_gene17127, Tp57577_TGAC_v2_gene19661, Tp57577_TGAC_v2_gene13008, Tp57577_TGAC_v2_gene8696, Tp57577_TGAC_v2_gene31470, Tp57577_TGAC_v2_gene37461, Tp57577_TGAC_v2_gene15247, Tp57577_TGAC_v2_gene19522, Tp57577_TGAC_v2_gene34841, Tp57577_TGAC_v2_gene13194, Tp57577_TGAC_v2_gene32689, Tp57577_TGAC_v2_gene26457, Tp57577_TGAC_v2_gene8626, Tp57577_TGAC_v2_gene2109,
Tp57577_TGAC_v2_gene29528, Tp57577_TGAC_v2_gene24501, Tp57577_TGAC_v2_gene25492, Tp57577_TGAC_v2_gene3846, Tp57577_TGAC_v2_gene6259, Tp57577_TGAC_v2_gene16487, Tp57577_TGAC_v2_gene19150, Tp57577_TGAC_v2_gene1648, Tp57577_TGAC_v2_gene27902, Tp57577_TGAC_v2_gene8097, Tp57577_TGAC_v2_gene9170, Tp57577_TGAC_v2_gene13814, Tp57577_TGAC_v2_gene7773, Tp57577_TGAC_v2_gene10998, Tp57577_TGAC_v2_gene40445, Tp57577_TGAC_v2_gene3300, Tp57577_TGAC_v2_gene33766, Tp57577_TGAC_v2_gene5129, Tp57577_TGAC_v2_gene4367, Tp57577_TGAC_v2_gene2493, Tp57577_TGAC_v2_gene21497, Tp57577_TGAC_v2_gene38823, Tp57577_TGAC_v2_gene38912, Tp57577_TGAC_v2_gene16455, Tp57577_TGAC_v2_gene29340,
Tp57577_TGAC_v2_gene15546, Tp57577_TGAC_v2_gene11602, Tp57577_TGAC_v2_gene30599, Tp57577_TGAC_v2_gene11804, Tp57577_TGAC_v2_gene26381, Tp57577_TGAC_v2_gene12145, Tp57577_TGAC_v2_gene16438, Tp57577_TGAC_v2_gene28553, Tp57577_TGAC_v2_gene35157, Tp57577_TGAC_v2_gene23883, Tp57577_TGAC_v2_gene28517, Tp57577_TGAC_v2_gene25321, Tp57577_TGAC_v2_gene24398, Tp57577_TGAC_v2_gene26628
